Organism: Lentilactobacillus parabuchneri. Proteins placed by automatic annotation (unreviewed entries).

Sub-pathway: XMP from xanthine
Step 1 of 1: xanthine phosphoribosyltransferase (EC 2.4.2.22). Genes: xpt (FAM23169_01680, A0A1X1FEC2)
  XMP + diphosphate = xanthine + 5-phospho-alpha-D-ribose 1-diphosphate [RHEA:10800]

Pathway: XMP biosynthesis via salvage pathway (purine metabolism) in Lentilactobacillus parabuchneri.
